Cellular respiration > glycolysis > cytosolic glycolysis > phosphoglycerate kinase
Setaria viridis, MapMan bin assignment (PLAZA 5.0)

Identifier: 2.1.1.5
Parent bin: Cellular respiration > glycolysis > cytosolic glycolysis

Genes assigned to this bin (2):
- LOC117851455 (phosphoglycerate kinase, cytosolic)
- LOC117844507 (phosphoglycerate kinase, cytosolic)
